D-Amino acid metabolism - Myroides profundi
KEGG pathway mpw00470
Organism: Myroides profundi (Prokaryotes > Bacteria > Bacteroidota > Myroides)
Genes are placed on KEGG's reference pathway by orthology. The organism may not use every step.
Class: Metabolism > Metabolism of other amino acids

Reactions:
* L-Alanine <=> D-Alanine (R00401, EC 5.1.1.1). Catalysed by Alr-MurF fusion protein: MPR_3399.
* D-Alanine => D-Alanyl-D-alanine. ATP + 2 D-Alanine <=> ADP + Orthophosphate + D-Alanyl-D-alanine (R01150, EC 6.3.2.4). Catalysed by D-alanine-D-alanine ligase: MPR_0766.
* L-Aspartate <=> D-Aspartate (R00491, EC 5.1.1.13). Catalysed by aspartate racemase: MPR_2646, MPR_1654.
* D-Glutamine => D-Glutamate. D-Glutamine + H2O <=> D-Glutamate + Ammonia (R01579, EC 3.5.1.2). Catalysed by glutaminase: MPR_2790.
* D-Glutamate => UDP-N-acetylmuramoyl-L-alanyl-D-glutamate. ATP + UDP-N-acetylmuramoyl-L-alanine + D-Glutamate <=> ADP + Orthophosphate + UDP-N-acetylmuramoyl-L-alanyl-D-glutamate (R02783, EC 6.3.2.9). Catalysed by UDP-N-acetylmuramoylalanine--D-glutamate ligase: MPR_3320.
* L-Glutamate <=> D-Glutamate (R00260, EC 5.1.1.3). Catalysed by glutamate racemase: MPR_0568.
* L-Ornithine <=> D-Ornithine (R00672, EC 5.1.1.12). Catalysed by ornithine racemase: MPR_1689.
* LL-2,6-Diaminoheptanedioate <=> meso-2,6-Diaminoheptanedioate (R02735, EC 5.1.1.7). Catalysed by diaminopimelate epimerase: MPR_1030.
* meso-2,6-Diaminoheptanedioate => L-Lysine. meso-2,6-Diaminoheptanedioate <=> L-Lysine + CO2 (R00451, EC 4.1.1.20). Catalysed by diaminopimelate decarboxylase: MPR_0753.
